Sulfur relay system - Thioalkalivibrio nitratireducens
KEGG pathway tni04122
Organism: Thioalkalivibrio nitratireducens (Prokaryotes > Bacteria > other Gammaproteobacteria > Thioalkalivibrio)
Projected from a reference pathway through KEGG orthologs, so not all of it need apply to this organism.
Class: Genetic Information Processing > Folding, sorting and degradation

[Interactions and regulation (reference wiring, genes placed by orthology)]
iscS_[H] activates tssA_[H].
iscS_[H] activates yhhP_[C].
yhhP_[C] activates dsrE_[H].
dsrE_[H] activates dsrF_[H] and TVNIR_0865 [tusE]/TVNIR_1349 [tusE].
TVNIR_0865 [tusE]/TVNIR_1349 [tusE] activates mnmA_[H] by binding.
moaD_[C] binds moeB_[H].
moaD_[C] activates moaE_[H].
iscS_[H] activates moeB_[H].
tusB_[H] activates dsrF_[H].

[Genes]
iscS_[H] (TVNIR_1676): Cysteine desulfurase [K04487; EC 2.8.1.7]
tssA_[H] (TVNIR_0955): Thiosulfate sulfurtransferase, rhodanese [K01011; EC 2.8.1.1, 2.8.1.2]
yhhP_[C] (TVNIR_3250): SirA-like domain-containing protein [K04085; EC 2.8.1.-]
tusB_[H] (TVNIR_0856): tRNA 5-methylaminomethyl-2-thiouridine synthase TusB [K07237]
dsrF_[H] (TVNIR_0857): tRNA 5-methylaminomethyl-2-thiouridine synthase TusC [K07236]
dsrE_[H] (TVNIR_0858): tRNA 5-methylaminomethyl-2-thiouridine synthase TusD [K07235; EC 2.8.1.-]
TVNIR_0865: tRNA 2-thiouridine synthesizing protein E; Dissimilatory sulfite reductase, gamma subunit [K11179; EC 2.8.1.-]
TVNIR_1349: putative dissimilatory sulfite reductase [K11179; EC 2.8.1.-]
mnmA_[H] (TVNIR_1574): tRNA (5-methylaminomethyl-2-thiouridylate)-methyltransferase [K00566; EC 2.8.1.13]
moaE_[H] (TVNIR_3594): Molybdenum cofactor biosynthesis protein MoaE; Molybdopterin converting factor subunit 2 [K03635; EC 2.8.1.12]
moaA_[H] (TVNIR_3624): Molybdenum cofactor biosynthesis protein MoaA [K03639; EC 4.1.99.22]
moaD_[C] (TVNIR_3593): molybdopterin converting factor, subunit 1 [K03636]
moeB_[H] (TVNIR_2681): Sulfur carrier protein adenylyltransferase ThiF [K21029; EC 2.7.7.80]
moaC_[H] (TVNIR_3592): Molybdenum cofactor biosynthesis protein MoaC [K03637; EC 4.6.1.17]
mog_[H] (TVNIR_2972): Molybdopterin biosynthesis Mog protein, molybdochelatase [K03831; EC 2.7.7.75]
moaB_[H] (TVNIR_1432): Molybdenum cofactor biosynthesis protein MoaB [K03638; EC 2.7.7.75]
TVNIR_3658: Sulfur carrier protein ThiS [K03154]
